# Biosynthesis of various plant secondary metabolites - Magnetospira sp. QH-2
KEGG pathway magq00999
Organism: Magnetospira sp. QH-2 (Prokaryotes > Bacteria > Alphaproteobacteria > Magnetospira)
Genes are placed on KEGG's reference pathway by orthology. The organism may not use every step.
Class: Metabolism > Biosynthesis of other secondary metabolites

Reactions:
  L-Methionine => S-Adenosyl-L-methionine. Orthophosphate + Diphosphate + S-Adenosyl-L-methionine <=> ATP + L-Methionine + H2O (R00177, EC 2.5.1.6). Catalysed by S-adenosylmethionine synthetase: metK (MGMAQ_3915).
  3-Dehydroshikimate => 3,5-Dehydroshikimate. 3-Dehydroshikimate + NADP+ <=> 3,5-Dehydroshikimate + NADPH + H+ (R12885, EC 1.1.1.25). Catalysed by shikimate dehydrogenase: aroE (MGMAQ_3818).
